Pathway: Glycerolipid metabolism - Zalophus californianus (California sea lion)
KEGG pathway zca00561
Organism: Zalophus californianus (California sea lion) (Eukaryotes > Animals > Mammals > Carnivora)
Derived from the reference map by orthology, which does not show that the pathway is active here.
Class: Metabolism > Lipid metabolism

## Triacylglycerol biosynthesis (module M00089, complete in this genome)
1. sn-Glycerol 3-phosphate => 1-Acyl-sn-glycerol 3-phosphate. sn-Glycerol 3-phosphate + Acyl-CoA <=> 1-Acyl-sn-glycerol 3-phosphate + CoA (R00851, EC 2.3.1.15). Catalysed by glycerol-3-phosphate O-acyltransferase 1/2: GPAM (113922374), GPAT2 (113938255); glycerol-3-phosphate O-acyltransferase 3/4: GPAT4 (113924451), GPAT3 (113925908).
2. 1-Acyl-sn-glycerol 3-phosphate => Phosphatidate. Phosphatidate + CoA <=> 1-Acyl-sn-glycerol 3-phosphate + Acyl-CoA (R02241, EC 2.3.1.51). Catalysed by lysophosphatidate acyltransferase: AGPAT2 (113934614), AGPAT1 (113926532); lysocardiolipin and lysophospholipid acyltransferase: LCLAT1 (113937382); lysophospholipid acyltransferase 1/2: MBOAT1 (113927165), MBOAT2 (113937246); lysophosphatidic acid acyltransferase / lysophosphatidylinositol acyltransferase: AGPAT4 (113926386), AGPAT3 (113916724); lysophosphatidiate acyltransferase: AGPAT5 (113925024).
3. Phosphatidate => 1,2-Diacyl-sn-glycerol. Phosphatidate + H2O <=> 1,2-Diacyl-sn-glycerol + Orthophosphate (R02239, EC 3.1.3.4). Catalysed by phospholipid phosphatase: PLPP1 (113928744), PLPP3 (113929726), PLPP2 (113918263); phosphatidate phosphatase LPIN: LPIN1 (113937227), LPIN2 (113912325), LPIN3 (113938535); diacylglycerol diphosphate phosphatase / phosphatidate phosphatase: PLPP4 (113923472), PLPP5 (113924061).
4. 1,2-Diacyl-sn-glycerol => Triacylglycerol. Triacylglycerol + CoA <=> 1,2-Diacyl-sn-glycerol + Acyl-CoA (R02251, EC 2.3.1.20). Catalysed by diacylglycerol O-acyltransferase 1: DGAT1 (113926178); diacylglycerol O-acyltransferase 2: DGAT2 (113914191); 2-acylglycerol O-acyltransferase 3: MOGAT3 (113933657).

## Acylglycerol degradation (module M00098, complete in this genome)
1. Triacylglycerol => 1,2-Diacyl-sn-glycerol. Triacylglycerol + H2O <=> 1,2-Diacyl-sn-glycerol + Fatty acid (R02250, EC 3.1.1.3). Catalysed by bile salt-stimulated lipase: CEL (113935020); patatin-like phospholipase domain-containing protein 3: PNPLA3 (113922026); pancreatic triacylglycerol lipase: PNLIP (113923362); pancreatic lipase-related protein 1: PNLIPRP1 (113921025); pancreatic lipase-related protein 2: 113923374; pancreatic lipase-related protein 3: PNLIPRP3 (113923738); gastric triacylglycerol lipase: LIPF (113923515); patatin-like phospholipase domain-containing protein 2: PNPLA2 (113915050); hepatic triacylglycerol lipase: LIPC (113909607); endothelial lipase: LIPG (113913372).
2. 1,2-Diacyl-sn-glycerol => 1-Acylglycerol. 1,2-Diacyl-sn-glycerol + H2O <=> 1-Acylglycerol + Fatty acid (R02687, EC 3.1.1.3). Catalysed by bile salt-stimulated lipase: CEL; patatin-like phospholipase domain-containing protein 3: PNPLA3; pancreatic triacylglycerol lipase: PNLIP; pancreatic lipase-related protein 1: PNLIPRP1; pancreatic lipase-related protein 2: 113923374; pancreatic lipase-related protein 3: PNLIPRP3; gastric triacylglycerol lipase: LIPF; patatin-like phospholipase domain-containing protein 2: PNPLA2; hepatic triacylglycerol lipase: LIPC; endothelial lipase: LIPG.
3. 1-Acylglycerol => Glycerol. 1-Acylglycerol + H2O <=> Glycerol + Fatty acid (R01351, EC 3.1.1.23). Catalysed by acylglycerol lipase: MGLL (113916749); abhydrolase domain-containing protein 16A: ABHD16A (113927730).

## Further reactions
Glycerol => sn-Glycerol 3-phosphate. ATP + Glycerol <=> ADP + sn-Glycerol 3-phosphate (R00847, EC 2.7.1.30). Catalysed by glycerol kinase: GK (113930590), GK2 (113925805).
1-Acylglycerol => 1-Acyl-sn-glycerol 3-phosphate. ATP + 1-Acylglycerol <=> ADP + 1-Acyl-sn-glycerol 3-phosphate (R02757, EC 2.7.1.94). Catalysed by acylglycerol kinase: AGK (113911931).
1-Acylglycerol => 1,2-Diacyl-sn-glycerol. Acyl-CoA + 1-Acylglycerol <=> CoA + 1,2-Diacyl-sn-glycerol (R03755, EC 2.3.1.22). Catalysed by 2-acylglycerol O-acyltransferase 3: MOGAT3; 2-acylglycerol O-acyltransferase 2: MOGAT2 (113915136), 118356023; 2-acylglycerol O-acyltransferase 1: MOGAT1 (113920660).
1,2-Diacyl-sn-glycerol => Phosphatidate. ATP + 1,2-Diacyl-sn-glycerol <=> ADP + Phosphatidate (R02240, EC 2.7.1.107). Catalysed by diacylglycerol kinase (ATP): DGKA (113921692), DGKK (113931080), DGKQ (113924250), DGKG (113918297), DGKI (113911297), DGKH (113919441), DGKB (113911867), DGKD (113919636), DGKE (113939161), DGKZ (113913964).
Digalactosyl-diacylglycerol => 1,2-Diacyl-3-beta-D-galactosyl-sn-glycerol. Digalactosyl-diacylglycerol + H2O <=> 1,2-Diacyl-3-beta-D-galactosyl-sn-glycerol + D-Galactose (R04470, EC 3.2.1.22). Catalysed by alpha-galactosidase: GLA (113930656).
Triacylglycerol => Fatty acid + 1,2-Diacyl-sn-glycerol. Glycerol + Fatty acid <=> Triacylglycerol (R01350, EC 3.1.1.34). Catalysed by lipoprotein lipase: LPL (113924410).
1-Acylglycerol => 1,2-Diacyl-sn-glycerol. 2,3-Dehydroacyl-CoA + 1-Acylglycerol <=> CoA + 1,2-Diacyl-sn-glycerol (R03756, EC 2.3.1.22). Catalysed by 2-acylglycerol O-acyltransferase 3: MOGAT3; 2-acylglycerol O-acyltransferase 2: MOGAT2, 118356023; 2-acylglycerol O-acyltransferase 1: MOGAT1.
Glycerone => Glycerone phosphate. ATP + Glycerone <=> ADP + Glycerone phosphate (R01011, EC 2.7.1.29). Catalysed by triose/dihydroxyacetone kinase / FAD-AMP lyase (cyclizing): TKFC (113913494).
Glycerol <=> D-Glyceraldehyde. Glycerol + NAD+ <=> D-Glyceraldehyde + NADH + H+ (R01036, EC 1.1.1.21). Catalysed by aldehyde reductase: AKR1B1 (113911715), 113916270.
D-Glyceraldehyde <=> D-Glycerate. D-Glyceraldehyde + NAD+ + H2O <=> D-Glycerate + NADH + H+ (R01752, EC 1.2.1.3). Catalysed by aldehyde dehydrogenase (NAD+): ALDH1B1 (113934965), 118356790, 118357261, 113922238, ALDH3A2 (113939699), 113917624, 118356251, ALDH2 (113912476), ALDH16A1 (113936072); aldehyde dehydrogenase family 9 member A1: ALDH9A1 (113933528); aldehyde dehydrogenase family 7 member A1: ALDH7A1 (113928974).
D-Glycerate => 2-Phospho-D-glycerate. D-Glycerate + ATP <=> 2-Phospho-D-glycerate + ADP (R08572, EC 2.7.1.165). Catalysed by glycerate 2-kinase: GLYCTK (113916069).
Glycerol <=> D-Glyceraldehyde. Glycerol + NADP+ <=> D-Glyceraldehyde + NADPH + H+ (R01041, EC 1.1.1.2, 1.1.1.21). Catalysed by alcohol dehydrogenase (NADP+): AKR1A1 (113915212); aldehyde reductase: AKR1B1, 113916270.

## Compounds on the reference map, across all species
UDP-glucose; Acyl-CoA; sn-Glycerol 3-phosphate; D-Glucose 1-phosphate; Glycerone phosphate; Glycerol; Fatty acid; Acyl-[acyl-carrier protein]; Glycerone; 3-Phospho-D-glycerate; D-Glycerate; Phosphatidate; Triacylglycerol; D-Glyceraldehyde; 2-Phospho-D-glycerate; 1,2-Diacyl-sn-glycerol; 1-Acyl-sn-glycerol 3-phosphate; 3-Hydroxypropanal; 1-Acylglycerol; Acyl phosphate; Propane-1,3-diol; 1,2-Diacyl-3-beta-D-galactosyl-sn-glycerol; 3-D-Glucosyl-1,2-diacylglycerol; 2-Acyl-3-O-(beta-D-galactosyl)-sn-glycerol; 1,2-Diacyl-3-[3-(alpha-D-N-acetylneuraminyl)-beta-D-galactosyl]-sn-glycerol; 3-beta-D-Galactosyl-sn-glycerol; Digalactosyl-diacylglycerol; Acyl1-monogalactosyl-diacylglycerol; Diglucosyldiacylglycerol; Glycerophosphoglycoglycerolipid; Lipoteichoic acid; 1,2-Diacyl-3-alpha-D-glucosyl-sn-glycerol; alpha-Kojibiosyldiacylglycerol; UDP-6-sulfoquinovose; Sulfoquinovosyldiacylglycerol; Glycerophosphoglycoglycerolipid; Lipoteichoic acid; 1,2-Diacyl-3-O-[beta-D-galactosyl-(1->6)-beta-D-galactosyl]-sn-glycerol

## Modules complete in this genome
Acylglycerol degradation (M00098)
Triacylglycerol biosynthesis (M00089)

## Related pathways
Glycolysis / Gluconeogenesis; Fatty acid degradation; Glycerophospholipid metabolism
